EMBL GEMs Streptomyces nanshensis SCSIO 10429: Exchange and demand reactions
Organism: Streptomyces nanshensis SCSIO 10429
205 reactions.

Boundary reactions, extracellular space, both ways: (S)-Propane-1,2-diol; D-Glucose; H2O; H+; 2 Hydroxymethyl phenol; L-Leucine; 3 Hydroxyphenylacetic acid; 3-Methylbutanoic acid; 3-Oxoadipate; L-alanine-D-glutamate-meso-2,6-diaminoheptanedioate; 4-Hydroxybenzaldehyde; 4-Hydroxybenzoate; L-Alanine; Chloride; 5-Methylthio-D-ribose; Dextrin; Starch; L-Arabinose; L Arabinitol; 4-Aminobutanoate; Acetoacetate; Acetaldehyde; Acetate; Choline; N-Acetylneuraminate; Phosphate; Acetyl-cystine-bimane; Adenosine; Inosine; Ammonium; Adenine; 2-Oxoglutarate; L-Malate; D-Alanyl-D-alanine; D-Alanine; L-Glutamine; Glycine; L-Threonine; L-Arginine; Allantoin; AMP; Cys-Gly; Maltose; N-Acetyl-D-glucosamine(anhydrous)N-Acetylmuramic acid; D Arabinose; Fe3+; Arbutin; L-Lysine; Ornithine; L-Aspartate; Arsenite; Arsenate; Potassium; L-Proline; Beta-Alanine; Cellobiose; Methanol; Bimane; Butanol; Butanesulfonate; Butanesulfonate; Butyrate (n-C4:0); Benzaldehyde; Benzoate; Calcium; Choline sulfate; Citrate; Magnesium; Mn2+; Co2+; Zinc; Succinate; Formate; Oxalate; CMP; CO2; Carbon monoxide; Cytosine; Cu2+; Cyanate; O2; L-Glutamate; Deoxyadenosine; DAMP; Decanoate (n-C10:0); DCMP; DGMP; Deoxyguanosine; Dihydroxyacetone; D-Lactate; Deoxyribose; D-Serine; DTMP; Hexadecanoate (n-C16:0); Ethanolamine; Ethanesulfonate; Ethanesulfonate; Ethanol; H2; Fe2+; Enterochelin; L-Fucose; Fumarate; Sn-Glycero-3-phosphocholine; Sn-Glycero-3-phosphoethanolamine; Sn-Glycero-3-phospho-1-inositol; Glycerophosphoserine; D-Galactose; D-Galactonate; D-Glucosamine; Reduced glutathione; D-Gluconate; D Gluconate; D-Glucarate; D-Glucuronate; Beta-1,3/1,4-glucan (Barley, n=6, Glc beta1->3,4 Glc); Beta-1,3/1,4-glucan (Barley, n=4, Glc beta1->3,4 Glc); Glycerol 3-phosphate; D-Glyceraldehyde; Glycine betaine; Glycolate; Glycerol; GMP; Guanosine; Guanine; Hydrogen sulfide; Protoheme; Hexanesulfonate; L-Histidine; 4-Hydroxyphenylacetate; Hydroquinone; Hypoxanthine; Taurine; L-Isoleucine; IMP; Myo-Inositol; Isethionic acid; Isethionate; Alpha L Arabinan; Lactose; L-Lactate; Laminaribiose; Laminarin (n=30 repeat units, beta -1,3 glc); Two linked disacharide pentapeptide murein units (uncrosslinked, middle of chain); Two disacharide linked murein units, pentapeptide crosslinked tetrapeptide (A2pm->D-ala) (middle of chain); Two disacharide linked murein units, pentapeptide corsslinked tripeptide (A2pm->A2pm) (middle of chain); Three linked disacharide pentapeptide murein units (uncrosslinked, middle of chain); Three disacharide linked murein units (pentapeptide crosslinked tetrapeptide (A2pm->D-ala) tetrapeptide corsslinked tetrapeptide (A2pm->D-ala)) (middle of chain); Two disacharide linked murein units, tetrapeptide corsslinked tetrapeptide (A2pm->D-ala) (middle of chain); Three disacharide linked murein units (tetrapeptide crosslinked tetrapeptide (A2pm->D-ala) & tetrapeptide corsslinked tetrapeptide (A2pm->D-ala)) (middle of chain).

Boundary reactions, extracellular space, both ways: Two linked disacharide pentapeptide and tetrapeptide murein units (uncrosslinked, middle of chain); Two linked disacharide tetrapeptide murein units (uncrosslinked, middle of chain); Two linked disacharide tetrapeptide and tripeptide murein units (uncrosslinked, middle of chain); Two linked disacharide pentapeptide and tripeptide murein units (uncrosslinked, middle of chain); Melibiose; L-Methionine; Molybdate; Undecaprenyl-diphospho-N-acetylmuramoyl-(N-acetylglucosamine)-L-ala-D-glu-meso-2,6-diaminopimeloyl-D-ala-D-ala; Undecaprenyl diphosphate; Methanesulfonate; Nitrite; UMP; Nitrate; Nitric oxide; Uridine; Oxaloacetate; Undecaprenyl diphosphate galactose-rhamnose-mannose-abequose-acetyl; Octanoate (n-C8:0); Orotate; Phenylacetic acid; Phthiocerol dimycocerosate A (Mtb); (R)-Pantothenate; Propionate (n-C3:0); L-Prolinylglycine; Putrescine; Pyruvate; Sulfate; Urate; L-Valine; Raffinose; Spermidine; Urea; D-Ribose; L-Rhamnose; Salmochelin-S4; Salicin; D-Sorbitol; Shikimate; Sulfoacetate; Sulfoacetate; D-tartrate; Toluene; Uracil; Vanillin; Xanthine; Xanthosine 5'-phosphate; Xanthosine; Xylotriose; D-Xylose; Xylobiose.

Boundary reactions, cytosol, leaves the system: 4-Hydroxy-benzyl alcohol; 5'-deoxyribose; Bis-molybdopterin guanine dinucleotide; Heme O; Siroheme.